A KEGG organism pathway
Organism: Salipiger bruguierae H15
Projected from a reference pathway through KEGG orthologs, so not all of it need apply to this organism.
Only part of this genome's gene assignments is listed here.

## Reactions
  Methylphosphonate => alpha-D-Ribose 1-methylphosphonate 5-triphosphate. ATP + Methylphosphonate <=> alpha-D-Ribose 1-methylphosphonate 5-triphosphate + Adenine (R10185, EC 2.7.8.37). Catalysed by alpha-D-ribose 1-methylphosphonate 5-triphosphate synthase subunit PhnH: phnH (PVT71_01240); alpha-D-ribose 1-methylphosphonate 5-triphosphate synthase subunit PhnG: phnG (PVT71_01245).
  alpha-D-Ribose 1-methylphosphonate 5-triphosphate => alpha-D-Ribose 1-methylphosphonate 5-phosphate. alpha-D-Ribose 1-methylphosphonate 5-triphosphate + H2O <=> alpha-D-Ribose 1-methylphosphonate 5-phosphate + Diphosphate (R10186, EC 3.6.1.63). Catalysed by alpha-D-ribose 1-methylphosphonate 5-triphosphate diphosphatase: PVT71_01255.

The pathway described above: Phosphonate and phosphinate metabolism - Salipiger bruguierae H15
KEGG pathway sbru00440
Class: Metabolism > Metabolism of other amino acids

Natural products containing carbon-phosphorous bonds, so-called C-P compounds, are derivatives of phosphonate and phosphinate with substitution of alkyl group for hydrogen of phosphorus-hydrogen bonds. C-P compounds have been found in many organisms, but only protists and bacteria, mostly Actinobacteria, have biosynthetic capacity. A common reaction in the biosynthetic pathway is C-P bond forming reaction from phosphoenolpyruvate (PEP) to phosphonopyruvate (PnPy) catalyzed by PEP phosphomutase. 2-Aminoethylphosphonate (AEP) is the most abundant C-P compound in the natural world. AEP derivatives include phosphonoprotein, phosphonoglycan, and phosphonolipid. Other known C-P compounds are bioactive substances used in medicine (antibiotics) and agriculture (herbicide) such as fosfomycin, FR-33289, rhizocticin, and bialaphos.
